Organism: Petunia axillaris
Source: MapMan bin assignment (PLAZA 5.0)

Fatty acyl omega-hydroxylase (5):
Peaxi162Scf00119g10131, Peaxi162Scf01309g00018, Peaxi162Scf01058g00011, Peaxi162Scf00020g00076, Peaxi162Scf01058g00008

Fatty acyl in-chain hydroxylase (2):
Peaxi162Scf00004g00019, Peaxi162Scf00244g00062

Very-long-chain fatty acyl omega-hydroxylase (1):
Peaxi162Scf00334g00416

Monoacylglyceryl ester monomer biosynthesis (5):
Peaxi162Scf00020g00718, Peaxi162Scf00164g01218, Peaxi162Scf00008g02420, Peaxi162Scf00440g00218, Peaxi162Scf00141g00059

Acyl-reduction pathway (17):
Peaxi162Scf00011g00356, Peaxi162Scf00023g00611, Peaxi162Scf00394g00426, Peaxi162Scf00550g00550, Peaxi162Scf00858g10016, Peaxi162Scf00023g00418, Peaxi162Scf00218g00096, Peaxi162Scf00544g00616, Peaxi162Scf00179g00630, Peaxi162Scf00154g00718, Peaxi162Scf00003g00113, Peaxi162Scf00179g00622, Peaxi162Scf00786g00124, Peaxi162Scf00786g00127, Peaxi162Scf00716g00017, Peaxi162Scf00544g00513, Peaxi162Scf00755g00009

Alkane-forming pathway (18):
Peaxi162Scf00065g01429, Peaxi162Scf00314g00943, Peaxi162Scf00856g00324, Peaxi162Scf00938g00429, Peaxi162Scf00081g01223, Peaxi162Scf00740g00422, Peaxi162Scf00103g02127, Peaxi162Scf00517g00625, Peaxi162Scf00745g00719, Peaxi162Scf00107g02024, Peaxi162Scf00049g01513, Peaxi162Scf00767g00022, Peaxi162Scf00297g00712, Peaxi162Scf00103g02014, Peaxi162Scf00575g00039, Peaxi162Scf00175g00523, Peaxi162Scf00075g01628, Peaxi162Scf00618g10022

MapMan bin: Cell wall organisation > cutin and suberin > cuticular lipid formation
Identifier: 21.9.1
Parent bin: Cell wall organisation > cutin and suberin
Child terms with annotated genes: Cell wall organisation > cutin and suberin > cuticular lipid formation > fatty acyl omega-hydroxylase (CYP86A) (5); Cell wall organisation > cutin and suberin > cuticular lipid formation > fatty acyl in-chain hydroxylase (2); Cell wall organisation > cutin and suberin > cuticular lipid formation > very-long-chain fatty acyl omega-hydroxylase (CYP86B) (1); Cell wall organisation > cutin and suberin > cuticular lipid formation > monoacylglyceryl ester monomer biosynthesis (5); Cell wall organisation > cutin and suberin > cuticular lipid formation > acyl-reduction pathway (17); Cell wall organisation > cutin and suberin > cuticular lipid formation > alkane-forming pathway (18)
